# RNA processing > organelle machinery > RNA modification > C-to-U RNA editing > PPR-type RNA editing factor activities > RNA editing factor (MEF12)

Organism: Lactuca sativa
Source: MapMan bin assignment (PLAZA 5.0)

Genes assigned to this bin (1):
- Lsat_1_v5_gn_1_9920

Identifier: 16.11.3.3.4.10
Parent bin: RNA processing > organelle machinery > RNA modification > C-to-U RNA editing > PPR-type RNA editing factor activities
